FNBP1
Organism: Homo sapiens
Evidence: text mining, prediction, high-throughput screens or automatic expansion of pathway diagrams; not curated as such by hand
Identifier: Q96RU3
Protein name: Formin-binding protein 1

Text-mined or predicted regulation:
1. INSR (Insulin receptor) acts on FNBP1 [NetworKIN; PMID 17570479]
2. PRKCB (Protein kinase C beta type) acts on FNBP1 [NetworKIN; PMID 17570479]
3. PRKDC (DNA-dependent protein kinase catalytic subunit) acts on FNBP1 [NetworKIN; PMID 17570479]
4. RPS6KA3 (Ribosomal protein S6 kinase alpha-3) acts on FNBP1 [NetworKIN; PMID 17570479]
5. SRC (Proto-oncogene tyrosine-protein kinase Src) acts on FNBP1 [NetworKIN; PMID 17570479]
6. RUNX1 (Runt-related transcription factor 1) regulates transcription of FNBP1 [PAZAR, DoRothEA confidence D; PMID 20019798]
7. Transcription factors without a cited paper, each regulates transcription of FNBP1: ATF2, BATF, BCL11A, BCL6, BHLHE40, CREM, EBF1, ETV6, FOXM1, FOXO1, GTF2B, IRF4, JUNB, MAF, MEF2A, MEF2C, NFATC1, NFIC, NFKB1, NFKB2, PAX5, PBX3, POU2F2, RBPJ, RELA, RELB, RUNX3, SMAD5, SPIB, TBX21, TCF3, TCF7, TERF1, YY1, ZBED1, ZNF207, ZNF318, ZNF589 [ReMap, DoRothEA confidence D]; BRCA1, CEBPB, EP300, JUN, JUND, MAX, MYC, RAD21, RFX5, SMARCB1, SMARCC1, SMARCC2, SMC3, TFAP2A [ENCODE-distal]; CEBPA, E2F1, EGR1, ETS1, FOXA1, GATA2, GATA3, TAL1, ZNF263 [PAZAR, DoRothEA confidence D]; CTCF, FOS, TFAP2C [ENCODE-distal, PAZAR, DoRothEA confidence D]; FOXP1, KMT2A, STAT5A [ARACNe-GTEx, ReMap, DoRothEA confidence C]; HNF4A [JASPAR, PAZAR, DoRothEA confidence C]; MITF [ARACNe-GTEx, PAZAR, DoRothEA confidence D]; PRDM1, STAT3 [ENCODE-distal, ReMap, DoRothEA confidence D]; SPI1 [JASPAR, PAZAR, ReMap, DoRothEA confidence B]; STAT1 [PAZAR, ReMap, DoRothEA confidence B]